1-deoxy-D-xylulose 5-phosphate biosynthesis in Prosthecochloris vibrioformis

Class: Metabolic intermediate biosynthesis. Proteins placed by automatic annotation (unreviewed entries).

Sub-pathway: 1-deoxy-D-xylulose 5-phosphate from D-glyceraldehyde 3-phosphate and pyruvate
Step 1 of 1: 1-deoxy-D-xylulose-5-phosphate synthase (EC 2.2.1.7). Genes: dxs (FGF68_06490, A0A5C4S0X0)
  D-glyceraldehyde 3-phosphate + pyruvate + H(+) = 1-deoxy-D-xylulose 5-phosphate + CO2 [RHEA:12605]
